Pathway: Linoleic acid metabolism - Serratia proteamaculans
KEGG pathway spe00591
Organism: Serratia proteamaculans (Prokaryotes > Bacteria > Enterobacteria > Serratia)
The steps and any description are KEGG's general ones. This genome's genes are matched to them by orthology.
Class: Metabolism > Lipid metabolism

## Reactions
- Phosphatidylcholine => Linoleate. Phosphatidylcholine + H2O <=> 1-Acyl-sn-glycero-3-phosphocholine + Linoleate (R07064, EC 3.1.1.4). Catalysed by phospholipase A1/A2: Spro_0192.
- Linoleate => (6Z,9Z,12Z)-Octadecatrienoic acid. Linoleate + 2 Reduced ferredoxin + Oxygen + 2 H+ <=> (6Z,9Z,12Z)-Octadecatrienoic acid + 2 Oxidized ferredoxin + 2 H2O (R07063, EC 1.14.19.46). Catalysed by sn-1 linoleoyl-lipid 6-desaturase: Spro_2862, Spro_2863.
